A KEGG organism pathway
Organism: Corynebacterium efficiens (Prokaryotes > Bacteria > Actinomycetota > Corynebacterium)
Derived from the reference map by orthology, which does not show that the pathway is active here.

Genes:
* CE2272: putative ribonuclease [K08300; EC 3.1.26.12]
* CE1042: putative enolase [K01689; EC 4.2.1.11]
* CE1868: putative guanosine pentaphosphate synthetase and polyribonucleotide nucleotidyltransferase [K00962; EC 2.7.7.8]
* CE1259: putative cold shock DEAD-box protein A [K05592; EC 5.6.2.7]
* CE0968: putative ATP-dependent DNA helicase [K03654; EC 5.6.2.4]
* CE1303: putative transcription termination factor Rho [K03628]
* CE1863: putative metallo-beta-lactamase superfamily protein [K12574; EC 3.1.-.-]
* CE2629: putative heat shock protein DnaK [K04043]
* CE0602: putative chaperonin GroEL [K04077; EC 5.6.1.7]
* CE2561: putative heat shock protein 60 GroEL [K04077; EC 5.6.1.7]
* CE0979: conserved hypothetical protein [K22468; EC 2.7.4.34]
* CE2558: conserved hypothetical protein [K22468; EC 2.7.4.34]
* CE2928: putative tRNA nucleotidyltransferase [K00974; EC 2.7.7.72, 3.1.3.-, 3.1.4.-]

Name of this pathway: RNA degradation - Corynebacterium efficiens
KEGG pathway cef03018
Class: Genetic Information Processing > Folding, sorting and degradation
